IMP biosynthesis via de novo pathway in Sphingobium yanoikuyae ATCC 51230

Class: Purine metabolism. Proteins placed by automatic annotation (unreviewed entries).

Sub-pathway: IMP from 5-formamido-1-(5-phospho-D-ribosyl)imidazole-4-carboxamide
Step 1 of 1: IMP cyclohydrolase (EC 3.5.4.10); phosphoribosylaminoimidazolecarboxamide formyltransferase (EC 2.1.2.3). Genes: purH (HMPREF9718_01793, K9D9Q4)
  IMP + H2O = 5-formamido-1-(5-phospho-D-ribosyl)imidazole-4-carboxamide [RHEA:18445]
  (6R)-10-formyltetrahydrofolate + 5-amino-1-(5-phospho-beta-D-ribosyl)imidazole-4-carboxamide = 5-formamido-1-(5-phospho-D-ribosyl)imidazole-4-carboxamide + (6S)-5,6,7,8-tetrahydrofolate [RHEA:22192]

Sub-pathway: N(1)-(5-phospho-D-ribosyl)glycinamide from 5-phospho-alpha-D-ribose 1-diphosphate
Step 1 of 2: amidophosphoribosyltransferase (EC 2.4.2.14). Genes: purF (HMPREF9718_00281, K9DHY3)
  5-phospho-beta-D-ribosylamine + L-glutamate + diphosphate = 5-phospho-alpha-D-ribose 1-diphosphate + L-glutamine + H2O [RHEA:14905]
Step 2 of 2: phosphoribosylamine--glycine ligase (EC 6.3.4.13). Genes: purD (HMPREF9718_02188, K9DAU0)
  5-phospho-beta-D-ribosylamine + glycine + ATP = N(1)-(5-phospho-beta-D-ribosyl)glycinamide + ADP + phosphate + H(+) [RHEA:17453]

Sub-pathway: N(2)-formyl-N(1)-(5-phospho-D-ribosyl)glycinamide from N(1)-(5-phospho-D-ribosyl)glycinamide (10-formyl THF route)
Step 1 of 1: phosphoribosylglycinamide formyltransferase 1 (EC 2.1.2.2). Genes: purN (HMPREF9718_03525, K9D4K2)
  N(1)-(5-phospho-beta-D-ribosyl)glycinamide + (6R)-10-formyltetrahydrofolate = N(2)-formyl-N(1)-(5-phospho-beta-D-ribosyl)glycinamide + (6S)-5,6,7,8-tetrahydrofolate + H(+) [RHEA:15053]

Sub-pathway: 5-amino-1-(5-phospho-D-ribosyl)imidazole from N(2)-formyl-N(1)-(5-phospho-D-ribosyl)glycinamide
Step 1 of 2: phosphoribosylformylglycinamidine synthase (EC 6.3.5.3). Genes: purL (HMPREF9718_03589, K9CSQ2), purS (HMPREF9718_00351, K9DI84)
  N(2)-formyl-N(1)-(5-phospho-beta-D-ribosyl)glycinamide + L-glutamine + ATP + H2O = 2-formamido-N(1)-(5-O-phospho-beta-D-ribosyl)acetamidine + L-glutamate + ADP + phosphate + H(+) [RHEA:17129]
Step 1 of 2: phosphoribosylformylglycinamidine synthase (EC 6.3.5.3); glutaminase (EC 3.5.1.2). Genes: purQ (HMPREF9718_00352, K9D212)
  N(2)-formyl-N(1)-(5-phospho-beta-D-ribosyl)glycinamide + L-glutamine + ATP + H2O = 2-formamido-N(1)-(5-O-phospho-beta-D-ribosyl)acetamidine + L-glutamate + ADP + phosphate + H(+) [RHEA:17129]
  L-glutamine + H2O = L-glutamate + NH4(+) [RHEA:15889]
Step 2 of 2: phosphoribosylformylglycinamidine cyclo-ligase (EC 6.3.3.1). Genes: purM (HMPREF9718_03524, K9CSH3)
  2-formamido-N(1)-(5-O-phospho-beta-D-ribosyl)acetamidine + ATP = 5-amino-1-(5-phospho-beta-D-ribosyl)imidazole + ADP + phosphate + H(+) [RHEA:23032]

Sub-pathway: 5-amino-1-(5-phospho-D-ribosyl)imidazole-4-carboxylate from 5-amino-1-(5-phospho-D-ribosyl)imidazole (N5-CAIR route)
Step 1 of 2: 5-(carboxyamino)imidazole ribonucleotide synthase (EC 6.3.4.18). Genes: purK (HMPREF9718_04406, K9CMA5)
  5-amino-1-(5-phospho-beta-D-ribosyl)imidazole + hydrogencarbonate + ATP = 5-carboxyamino-1-(5-phospho-D-ribosyl)imidazole + ADP + phosphate + 2 H(+) [RHEA:19317]
Step 2 of 2: 5-(carboxyamino)imidazole ribonucleotide mutase (EC 5.4.99.18). Genes: purE (HMPREF9718_04405, K9D225)
  5-carboxyamino-1-(5-phospho-D-ribosyl)imidazole + H(+) = 5-amino-1-(5-phospho-D-ribosyl)imidazole-4-carboxylate [RHEA:13193]

Sub-pathway: 5-amino-1-(5-phospho-D-ribosyl)imidazole-4-carboxamide from 5-amino-1-(5-phospho-D-ribosyl)imidazole-4-carboxylate
Step 1 of 2: phosphoribosylaminoimidazolesuccinocarboxamide synthase (EC 6.3.2.6). Genes: purC (HMPREF9718_00345, K9CY13)
  5-amino-1-(5-phospho-D-ribosyl)imidazole-4-carboxylate + L-aspartate + ATP = (2S)-2-[5-amino-1-(5-phospho-beta-D-ribosyl)imidazole-4-carboxamido]succinate + ADP + phosphate + 2 H(+) [RHEA:22628]
Step 2 of 2: adenylosuccinate lyase (EC 4.3.2.2). Genes: HMPREF9718_03746 (K9D2R3)
  (2S)-2-[5-amino-1-(5-phospho-beta-D-ribosyl)imidazole-4-carboxamido]succinate = 5-amino-1-(5-phospho-beta-D-ribosyl)imidazole-4-carboxamide + fumarate [RHEA:23920]
  N(6)-(1,2-dicarboxyethyl)-AMP = fumarate + AMP [RHEA:16853]

Sub-pathway: formate from 10-formyl-5,6,7,8-tetrahydrofolate
Step 1 of 1: formyltetrahydrofolate deformylase (EC 3.5.1.10). Genes: purU (HMPREF9718_04326, K9CM50)
  (6R)-10-formyltetrahydrofolate + H2O = (6S)-5,6,7,8-tetrahydrofolate + formate + H(+) [RHEA:19833]
